A KEGG organism pathway
Organism: Mycolicibacterium mageritense (Prokaryotes > Bacteria > Actinomycetota > Mycolicibacterium)
The steps and any description are KEGG's general ones. This genome's genes are matched to them by orthology.

Genes:
  MMAGJ_56560: hypothetical protein [K13993]

This pathway is Protein processing in endoplasmic reticulum - Mycolicibacterium mageritense.
KEGG pathway mmat04141
Class: Genetic Information Processing > Folding, sorting and degradation
